# Histidine metabolism - Octopus bimaculoides (California two-spot octopus)
KEGG pathway obi00340
Organism: Octopus bimaculoides (California two-spot octopus) (Eukaryotes > Animals > other Protostomes > Mollusks)
Derived from the reference map by orthology, which does not show that the pathway is active here.
Class: Metabolism > Amino acid metabolism

## Histidine degradation, histidine => N-formiminoglutamate => glutamate (module M00045, complete in this genome)
(1) L-Histidine => Urocanate. L-Histidine <=> Urocanate + Ammonia (R01168, EC 4.3.1.3). Catalysed by histidine ammonia-lyase: 106871166.
(2) Urocanate => 4-Imidazolone-5-propanoate. 4-Imidazolone-5-propanoate <=> Urocanate + H2O (R02914, EC 4.2.1.49). Catalysed by urocanate hydratase: 106871137.
(3) 4-Imidazolone-5-propanoate => N-Formimino-L-glutamate. 4-Imidazolone-5-propanoate + H2O <=> N-Formimino-L-glutamate (R02288, EC 3.5.2.7). Catalysed by imidazolonepropionase: 106879280.
(4) N-Formimino-L-glutamate => N-Formyl-L-glutamate. Reaction R02286. No gene is listed for this step.
(5) N-Formyl-L-glutamate => L-Glutamate. Reaction R00525. No gene is listed for this step.
- Alternative to steps 4-5: N-Formimino-L-glutamate <=> L-Glutamate. 5-Formiminotetrahydrofolate + L-Glutamate <=> Tetrahydrofolate + N-Formimino-L-glutamate (R02287, EC 2.1.2.5). Catalysed by glutamate formiminotransferase / formiminotetrahydrofolate cyclodeaminase: 106871263.

## Further reactions
- N(pi)-Methyl-L-histidine => beta-Alanyl-N(pi)-methyl-L-histidine. ATP + N(pi)-Methyl-L-histidine + beta-Alanine <=> ADP + Orthophosphate + beta-Alanyl-N(pi)-methyl-L-histidine (R03286, EC 6.3.2.11). Catalysed by carnosine synthase: 106877889, 106879380.
- Imidazole-4-acetaldehyde => Imidazole-4-acetate. Imidazole-4-acetaldehyde + NAD+ + H2O <=> Imidazole-4-acetate + NADH + H+ (R04065, EC 1.2.1.3). Catalysed by aldehyde dehydrogenase (NAD+): 106868785, 106872010, 106875588, 106876776; aldehyde dehydrogenase family 9 member A1: 106875644; aldehyde dehydrogenase family 7 member A1: 106871909.
- L-Histidine => Carnosine. ATP + L-Histidine + beta-Alanine <=> ADP + Orthophosphate + Carnosine (R01164, EC 6.3.2.11). Catalysed by carnosine synthase: 106877889, 106879380.
- Carnosine => L-Histidine. Carnosine + H2O <=> beta-Alanine + L-Histidine (R01166, EC 3.4.13.18). Catalysed by cytosolic nonspecific dipeptidase: 106883127, 106883205.
- L-Histidine => Histamine. L-Histidine <=> Histamine + CO2 (R01167, EC 4.1.1.22). Catalysed by histidine decarboxylase: 106868611.
- Histamine => Imidazole-4-acetaldehyde. Histamine + Oxygen + H2O <=> Imidazole-4-acetaldehyde + Ammonia + Hydrogen peroxide (R02150, EC 1.4.3.22). Catalysed by diamine oxidase: 106869685, 106870602, 106880971.
- N-Methylhistamine => Methylimidazole acetaldehyde. N-Methylhistamine + H2O + Oxygen <=> Methylimidazole acetaldehyde + Ammonia + Hydrogen peroxide (R04674, EC 1.4.3.22, 1.4.3.4). Catalysed by monoamine oxidase: 106869901, 106875270, 106881277; diamine oxidase: 106869685, 106870602, 106880971.
- Carnosine => beta-Alanyl-N(pi)-methyl-L-histidine. S-Adenosyl-L-methionine + Carnosine <=> S-Adenosyl-L-homocysteine + beta-Alanyl-N(pi)-methyl-L-histidine (R02144, EC 2.1.1.22). Catalysed by carnosine N-methyltransferase: 106876185.

## Compounds on the reference map, across all species
L-Glutamate; 2-Oxoglutarate; L-Aspartate; 5-Phospho-alpha-D-ribose 1-diphosphate; L-Histidine; Carnosine; Histamine; N-Formimino-L-glutamate; Urocanate; L-Histidinol; N-Formyl-L-aspartate; N-Formyl-L-glutamate; L-Histidinol phosphate; N(pi)-Methyl-L-histidine; beta-Alanyl-N(pi)-methyl-L-histidine; 3-(Imidazol-4-yl)-2-oxopropyl phosphate; L-Histidinal; 1-(5-Phospho-D-ribosyl)-ATP; Phosphoribosyl-AMP; Imidazole-4-acetate; Imidazol-5-yl-pyruvate; N-Formimino-L-aspartate; 4-Imidazolone-5-propanoate; 1-(5-Phosphoribosyl)imidazole-4-acetate; D-erythro-1-(Imidazol-4-yl)glycerol 3-phosphate; 1-(5'-Phosphoribosyl)-5-amino-4-imidazolecarboxamide; 5-(5-Phospho-D-ribosylaminoformimino)-1-(5-phosphoribosyl)-imidazole-4-carboxamide; N-(5'-Phospho-D-1'-ribulosylformimino)-5-amino-1-(5''-phospho-D-ribosyl)-4-imidazolecarboxamide; N-Methylhistamine; Imidazole-4-acetaldehyde; (1-Ribosylimidazole)-4-acetate; 4-Imidazolone-5-acetate; 4-(beta-Acetylaminoethyl)imidazole; Hydantoin-5-propionate; Imidazole lactate; Ergothioneine; Thiourocanic acid; 4-Oxoglutaramate; Hercynine; Methylimidazole acetaldehyde; Methylimidazoleacetic acid; N-Carbamyl-L-glutamate; Isoglutamine; Formylisoglutamine; Dihydrourocanate; S-(Hercyn-2-yl)-L-cysteine S-oxide; gamma-L-Glutamyl-S-(hercyn-2-yl)-L-cysteine S-oxide

## Modules complete in this genome
- Histidine degradation, histidine => N-formiminoglutamate => glutamate (M00045)

## Related pathways
- Pentose phosphate pathway; Purine metabolism; Alanine, aspartate and glutamate metabolism
